Protoheme biosynthesis in Sphingomonas ginsenosidivorax

Class: Porphyrin-containing compound metabolism. Proteins placed by automatic annotation (unreviewed entries).

Sub-pathway: protoheme from protoporphyrin-IX
Step 1 of 1: protoporphyrin ferrochelatase (EC 4.98.1.1); coproporphyrin ferrochelatase (EC 4.99.1.9). Genes: hemH (FSB78_13295, A0A5C6UHB9)
  heme b + 2 H(+) = protoporphyrin IX + Fe(2+) [RHEA:22584]
  Fe-coproporphyrin III + 2 H(+) = coproporphyrin III + Fe(2+) [RHEA:49572]
